MapMan bin: Protein modification > lipidation > glycophosphatidylinositol (GPI) anchor addition > GPI pre-assembly > N-acetylglucosaminyl-phosphatidylinositol de-N-acetylase (PIG-L)
Species: Davidia involucrata
Database: MapMan bin assignment (PLAZA 5.0)
Identifier: 18.3.4.1.2
Parent bin: Protein modification > lipidation > glycophosphatidylinositol (GPI) anchor addition > GPI pre-assembly

Genes assigned to this bin (1):
- Dinv14864
